Glycine biosynthesis in Ruegeria marina

Class: Amino-acid biosynthesis. Proteins placed by automatic annotation (unreviewed entries).

Sub-pathway: glycine from L-serine
Step 1 of 1: glycine hydroxymethyltransferase (EC 2.1.2.1). Genes: glyA (SAMN04488239_102188, A0A1G6LAL3)
  (6R)-5,10-methylene-5,6,7,8-tetrahydrofolate + glycine + H2O = (6S)-5,6,7,8-tetrahydrofolate + L-serine [RHEA:15481]
